Teichoic acid biosynthesis - Alistipes indistinctus
KEGG pathway ait00552
Organism: Alistipes indistinctus (Prokaryotes > Bacteria > Bacteroidota > Alistipes)
Projected from a reference pathway through KEGG orthologs, so not all of it need apply to this organism.
Class: Metabolism > Glycan biosynthesis and metabolism

[Reactions]
- di-trans,poly-cis-Undecaprenyl diphosphate => di-trans,poly-cis-Undecaprenyl phosphate. di-trans,poly-cis-Undecaprenyl diphosphate + H2O <=> di-trans,poly-cis-Undecaprenyl phosphate + Orthophosphate (R05627, EC 3.6.1.27). Catalysed by undecaprenyl-diphosphatase: uppP (AI2BBH_14820); undecaprenyl-diphosphatase: AI2BBH_07090.
- UDP-N-acetyl-D-glucosamine + di-trans,poly-cis-Undecaprenyl phosphate => N-Acetyl-alpha-D-glucosaminyl-diphospho-ditrans,octacis-undecaprenol. UDP-N-acetyl-D-glucosamine + di-trans,poly-cis-Undecaprenyl phosphate <=> N-Acetyl-alpha-D-glucosaminyl-diphospho-ditrans,octacis-undecaprenol + UMP (R12859, EC 2.7.8.33). Catalysed by UDP-GlcNAc:undecaprenyl-phosphate/decaprenyl-phosphate GlcNAc-1-phosphate transferase: AI2BBH_03200, AI2BBH_05450.
